Organism: Digitaria exilis
Source: MapMan bin assignment (PLAZA 5.0)

Genes assigned to this bin (4):
Dexi8A01G0016020, Dexi8B01G0014240, Dexi8B01G0014260, Dexi8B01G0014270

MapMan bin: Amino acid metabolism > biosynthesis > serine family > non-photorespiratory serine > phosphoserine phosphatase
Identifier: 4.1.4.1.3
Parent bin: Amino acid metabolism > biosynthesis > serine family > non-photorespiratory serine
